Organism: Schrenkiella parvula
Source: MapMan bin assignment (PLAZA 5.0)

Genes assigned to this bin (1):
- Sp2g16240

MapMan bin: Protein homeostasis > proteolysis > metallopeptidase activities > M48 families > zinc metalloprotease (PGM48)
Identifier: 19.4.5.5.1
Parent bin: Protein homeostasis > proteolysis > metallopeptidase activities > M48 families
